Organism: Mucor circinelloides 1006PhL. Proteins placed by automatic annotation (unreviewed entries).

Sub-pathway: glycerone phosphate from glycerol (oxidative route)
Step 2 of 2: glycerone kinase (EC 2.7.1.29); triokinase (EC 2.7.1.28). Genes: HMPREF1544_11334 (S2JQC8)
  dihydroxyacetone + ATP = dihydroxyacetone phosphate + ADP + H(+) [RHEA:15773]
  D-glyceraldehyde + ATP = D-glyceraldehyde 3-phosphate + ADP + H(+) [RHEA:13941]

Pathway: glycerol fermentation (polyol metabolism) in Mucor circinelloides 1006PhL.
